# En2
Organism: Mus musculus (translated from human by orthology)
Evidence: text mining, prediction, high-throughput screens or automatic expansion of pathway diagrams; not curated as such by hand
Identifier: P09066
Protein name: Homeobox protein engrailed-2

Text-mined or predicted regulation:
1. Bptf induces transcription of En2 [IntAct, DoRothEA confidence D; PMID 14609955]
2. En2 (Homeobox protein engrailed-2) induces transcription of En2 [ExTRI; PMID 23423141]
3. Transcription factors without a cited paper, each regulates transcription of En2: Ctbp2, Suz12, Tcf12 [ENCODE-proximal]; Ctcf, Egr1, Mitf, Sox2, Tfap2c, Znf263 [PAZAR, DoRothEA confidence D]; Relb [ReMap, DoRothEA confidence D]